MapMan bin: Coenzyme metabolism > molybdenum cofactor biosynthesis > molybdenum ion insertion
Species: Brassica napus
Database: MapMan bin assignment (PLAZA 5.0)
Identifier: 7.1.3
Parent bin: Coenzyme metabolism > molybdenum cofactor biosynthesis
Child terms with annotated genes: Coenzyme metabolism > molybdenum cofactor biosynthesis > molybdenum ion insertion > bifunctional molybdopterin adenylyltransferase and molybdenumtransferase (CNX1) (2)

Coenzyme metabolism > molybdenum cofactor biosynthesis > molybdenum ion insertion > bifunctional molybdopterin adenylyltransferase and molybdenumtransferase (CNX1) (2):
- A03p10390
- C03p11930
